# Sulfur metabolism - Falco peregrinus (peregrine falcon)
KEGG pathway fpg00920
Organism: Falco peregrinus (peregrine falcon) (Eukaryotes > Animals > Birds > Falconiformes)
Derived from the reference map by orthology, which does not show that the pathway is active here.
Class: Metabolism > Energy metabolism

Reactions
  Sulfate <=> Adenylyl sulfate. ATP + Sulfate <=> Diphosphate + Adenylyl sulfate (R00529, EC 2.7.7.4). Catalysed by 3'-phosphoadenosine 5'-phosphosulfate synthase: PAPSS1 (101912509), PAPSS2 (101915643).
  Adenylyl sulfate => 3'-Phosphoadenylyl sulfate. ATP + Adenylyl sulfate <=> ADP + 3'-Phosphoadenylyl sulfate (R00509, EC 2.7.1.25). Catalysed by 3'-phosphoadenosine 5'-phosphosulfate synthase: PAPSS1, PAPSS2.
  3'-Phosphoadenylyl sulfate => Adenylyl sulfate. 3'-Phosphoadenylyl sulfate + H2O <=> Adenylyl sulfate + Orthophosphate (R00508, EC 3.1.3.7). Catalysed by 3'(2'), 5'-bisphosphate nucleotidase: BPNT1 (101917179); Golgi-resident PAP phosphatase: BPNT2 (101913553).
  Hydrogen sulfide => S-Sulfanylglutathione. Hydrogen sulfide + Glutathione + Quinone <=> S-Sulfanylglutathione + Hydroquinone (R11929, EC 1.8.5.8). Catalysed by eukaryotic sulfide quinone oxidoreductase: SQOR (101922842).
  Methanethiol => Hydrogen sulfide. Methanethiol + Oxygen + H2O <=> Hydrogen sulfide + Formaldehyde + Hydrogen peroxide (R01851, EC 1.8.3.4). Catalysed by methanethiol oxidase: 101913463, 101913636, SELENBP1 (101921939).
  Thiosulfate => Sulfite. Thiosulfate + Cyanide ion <=> Sulfite + Thiocyanate (R01931, EC 2.8.1.1). Catalysed by thiosulfate/3-mercaptopyruvate sulfurtransferase: TST (101914916), KCTD17 (101922003).
